Lysine biosynthesis - Octadecabacter antarcticus
KEGG pathway oat00300
Organism: Octadecabacter antarcticus (Prokaryotes > Bacteria > Alphaproteobacteria > Octadecabacter)
Derived from the reference map by orthology, which does not show that the pathway is active here.
Class: Metabolism > Amino acid metabolism

[Lysine biosynthesis, succinyl-DAP pathway, aspartate => lysine (module M00016, complete in this genome)]
1. L-Aspartate => 4-Phospho-L-aspartate. ATP + L-Aspartate <=> ADP + 4-Phospho-L-aspartate (R00480, EC 2.7.2.4). Catalysed by aspartate kinase: lysC (OAN307_c38480).
2. 4-Phospho-L-aspartate => L-Aspartate 4-semialdehyde. L-Aspartate 4-semialdehyde + Orthophosphate + NADP+ <=> 4-Phospho-L-aspartate + NADPH + H+ (R02291, EC 1.2.1.11). Catalysed by aspartate-semialdehyde dehydrogenase: asd (OAN307_c04730).
3. L-Aspartate 4-semialdehyde => (2S,4S)-4-Hydroxy-2,3,4,5-tetrahydrodipicolinate. L-Aspartate 4-semialdehyde + Pyruvate <=> (2S,4S)-4-Hydroxy-2,3,4,5-tetrahydrodipicolinate + H2O (R10147, EC 4.3.3.7). Catalysed by 4-hydroxy-tetrahydrodipicolinate synthase: dapA (OAN307_c05390), OAN307_c24340.
4. (2S,4S)-4-Hydroxy-2,3,4,5-tetrahydrodipicolinate => 2,3,4,5-Tetrahydrodipicolinate. 2,3,4,5-Tetrahydrodipicolinate + NAD+ + H2O <=> (2S,4S)-4-Hydroxy-2,3,4,5-tetrahydrodipicolinate + NADH + H+ (R04198, EC 1.17.1.8). Catalysed by 4-hydroxy-tetrahydrodipicolinate reductase: OAN307_c46160. Alternatively: 2,3,4,5-Tetrahydrodipicolinate + NADP+ + H2O <=> (2S,4S)-4-Hydroxy-2,3,4,5-tetrahydrodipicolinate + NADPH + H+ (R04199, EC 1.17.1.8). Catalysed by 4-hydroxy-tetrahydrodipicolinate reductase: OAN307_c46160.
5. 2,3,4,5-Tetrahydrodipicolinate => N-Succinyl-2-L-amino-6-oxoheptanedioate. Succinyl-CoA + 2,3,4,5-Tetrahydrodipicolinate + H2O <=> CoA + N-Succinyl-2-L-amino-6-oxoheptanedioate (R04365, EC 2.3.1.117). Catalysed by 2,3,4,5-tetrahydropyridine-2,6-dicarboxylate N-succinyltransferase: dapD (OAN307_c04290).
6. N-Succinyl-2-L-amino-6-oxoheptanedioate <=> N-Succinyl-LL-2,6-diaminoheptanedioate. N-Succinyl-LL-2,6-diaminoheptanedioate + 2-Oxoglutarate <=> N-Succinyl-2-L-amino-6-oxoheptanedioate + L-Glutamate (R04475, EC 2.6.1.17). Catalysed by acetylornithine/N-succinyldiaminopimelate aminotransferase: OAN307_c37280.
7. N-Succinyl-LL-2,6-diaminoheptanedioate => LL-2,6-Diaminoheptanedioate. N-Succinyl-LL-2,6-diaminoheptanedioate + H2O <=> Succinate + LL-2,6-Diaminoheptanedioate (R02734, EC 3.5.1.18). Catalysed by succinyl-diaminopimelate desuccinylase: dapE (OAN307_c04320), OAN307_c38270.
8. LL-2,6-Diaminoheptanedioate <=> meso-2,6-Diaminoheptanedioate (R02735, EC 5.1.1.7). Catalysed by diaminopimelate epimerase: dapF (OAN307_c01100).
9. meso-2,6-Diaminoheptanedioate => L-Lysine. meso-2,6-Diaminoheptanedioate <=> L-Lysine + CO2 (R00451, EC 4.1.1.20). Catalysed by diaminopimelate decarboxylase: lysA (OAN307_c02120).

[Further reactions]
* N6-(L-1,3-Dicarboxypropyl)-L-lysine <=> L-Lysine. N6-(L-1,3-Dicarboxypropyl)-L-lysine + NAD+ + H2O <=> L-Lysine + 2-Oxoglutarate + NADH + H+ (R00715, EC 1.5.1.7). Catalysed by saccharopine dehydrogenase (NAD+, L-lysine forming): OAN307_c45970.
* meso-2,6-Diaminoheptanedioate => UDP-N-acetylmuramoyl-L-alanyl-gamma-D-glutamyl-meso-2,6-diaminopimelate. ATP + UDP-N-acetylmuramoyl-L-alanyl-D-glutamate + meso-2,6-Diaminoheptanedioate <=> ADP + Orthophosphate + UDP-N-acetylmuramoyl-L-alanyl-gamma-D-glutamyl-meso-2,6-diaminopimelate (R02788, EC 6.3.2.13). Catalysed by UDP-N-acetylmuramoyl-L-alanyl-D-glutamate--2,6-diaminopimelate ligase: murE (OAN307_c11880).
* UDP-N-acetylmuramoyl-L-alanyl-gamma-D-glutamyl-meso-2,6-diaminopimelate => UDP-N-acetylmuramoyl-L-alanyl-D-glutamyl-6-carboxy-L-lysyl-D-alanyl-D-alanine. ATP + UDP-N-acetylmuramoyl-L-alanyl-gamma-D-glutamyl-meso-2,6-diaminopimelate + D-Alanyl-D-alanine <=> ADP + Orthophosphate + UDP-N-acetylmuramoyl-L-alanyl-D-glutamyl-6-carboxy-L-lysyl-D-alanyl-D-alanine (R04617, EC 6.3.2.10). Catalysed by UDP-N-acetylmuramoyl-tripeptide--D-alanyl-D-alanine ligase: OAN307_c11890.
* L-Homoserine <=> L-Aspartate 4-semialdehyde. L-Homoserine + NAD+ <=> L-Aspartate 4-semialdehyde + NADH + H+ (R01773, EC 1.1.1.3). Catalysed by homoserine dehydrogenase: hom (OAN307_c11200).
* L-Homoserine <=> L-Aspartate 4-semialdehyde. L-Homoserine + NADP+ <=> L-Aspartate 4-semialdehyde + NADPH + H+ (R01775, EC 1.1.1.3). Catalysed by homoserine dehydrogenase: hom.

[Modules complete in this genome]
* Lysine biosynthesis, succinyl-DAP pathway, aspartate => lysine (M00016)
